A KEGG organism pathway
Organism: Paracoccus sanguinis (Prokaryotes > Bacteria > Alphaproteobacteria > Paracoccus)
Genes are placed on KEGG's reference pathway by orthology. The organism may not use every step.

Reaction sequence 1:
Step 1: Uroporphyrinogen III => Precorrin 2. 2 S-Adenosyl-L-methionine + Uroporphyrinogen III <=> 2 S-Adenosyl-L-homocysteine + Precorrin 2 (R03194, EC 2.1.1.107). Catalysed by uroporphyrin-III C-methyltransferase: cobA (HGN31_08500).
Step 2: Precorrin 2 => Precorrin 3A. S-Adenosyl-L-methionine + Precorrin 2 <=> S-Adenosyl-L-homocysteine + Precorrin 3A + H+ (R03948, EC 2.1.1.130). Catalysed by precorrin-2/cobalt-factor-2 C20-methyltransferase: HGN31_15810.
Step 3: Precorrin 3A => Precorrin 3B. Precorrin 3A + Oxygen + NADH + H+ <=> Precorrin 3B + NAD+ + H2O (R05217, EC 1.14.13.83). Catalysed by precorrin-3B synthase: cobG (HGN31_15800).
Step 4: Precorrin 3B => Precorrin 4. S-Adenosyl-L-methionine + Precorrin 3B <=> S-Adenosyl-L-homocysteine + Precorrin 4 (R05180, EC 2.1.1.131). Catalysed by precorrin-3B C17-methyltransferase / cobalt-factor III methyltransferase: cobJ (HGN31_15815).
Step 5: Precorrin 4 => Precorrin 5. S-Adenosyl-L-methionine + Precorrin 4 <=> S-Adenosyl-L-homocysteine + Precorrin 5 (R05181, EC 2.1.1.133). Catalysed by precorrin-4/cobalt-precorrin-4 C11-methyltransferase: cobM (HGN31_15835).
Step 6: Precorrin 5 => Precorrin 6X. Precorrin 6X + Acetate + S-Adenosyl-L-homocysteine <=> Precorrin 5 + S-Adenosyl-L-methionine + H2O (R05219, EC 2.1.1.152). Catalysed by precorrin-6A synthase: HGN31_15850.
Step 7: Precorrin 6X => Precorrin 6Y. Precorrin 6Y + NADP+ <=> Precorrin 6X + NADPH + H+ (R05150, EC 1.3.1.54). Catalysed by precorrin-6A/cobalt-precorrin-6A reductase: HGN31_15820.
Step 8: Precorrin 6Y => Precorrin 8X. 2 S-Adenosyl-L-methionine + Precorrin 6Y <=> 2 S-Adenosyl-L-homocysteine + Precorrin 8X + CO2 (R05149, EC 2.1.1.132). Catalysed by precorrin-6B C5,15-methyltransferase / cobalt-precorrin-6B C5,C15-methyltransferase: cbiE (HGN31_15825).
Step 9: Precorrin 8X <=> Hydrogenobyrinate (R05177, EC 5.4.99.61). Catalysed by precorrin-8X/cobalt-precorrin-8 methylmutase: HGN31_15805.
Step 10: Hydrogenobyrinate => Hydrogenobyrinate a,c diamide. Hydrogenobyrinate + 2 L-Glutamine + 2 ATP + 2 H2O <=> Hydrogenobyrinate a,c diamide + 2 Orthophosphate + 2 L-Glutamate + 2 ADP (R05224, EC 6.3.5.9). Catalysed by cobyrinic acid a,c-diamide synthase: HGN31_15840.
Step 11: Hydrogenobyrinate a,c diamide => Cob(II)yrinate a,c diamide. Hydrogenobyrinate a,c diamide + Cobalt ion + ATP + H2O <=> Cob(II)yrinate a,c diamide + Orthophosphate + ADP + H+ (R05227, EC 6.6.1.2). Catalysed by cobaltochelatase CobN: cobN (HGN31_15795); cobaltochelatase CobS: cobS (HGN31_14495); cobaltochelatase CobT: cobT (HGN31_14510).

Reaction sequence 2:
Step 1: Cob(II)yrinate a,c diamide => Adenosyl cobyrinate a,c diamide. 2 ATP + 2 Cob(II)yrinate a,c diamide + [Reduced NADPH---hemoprotein reductase] <=> 2 Triphosphate + 2 Adenosyl cobyrinate a,c diamide + [Oxidized NADPH---hemoprotein reductase] (R12184, EC 2.5.1.17). Catalysed by cob(I)alamin adenosyltransferase: HGN31_09250; cob(I)alamin adenosyltransferase: cobO (HGN31_15780).
Step 2: Adenosyl cobyrinate a,c diamide => Adenosyl cobyrinate hexaamide. Adenosyl cobyrinate a,c diamide + 4 L-Glutamine + 4 ATP + 4 H2O <=> Adenosyl cobyrinate hexaamide + 4 L-Glutamate + 4 Orthophosphate + 4 ADP (R05225, EC 6.3.5.10). Catalysed by adenosylcobyric acid synthase: HGN31_15775.
Step 3: Adenosyl cobyrinate hexaamide => Adenosyl cobinamide. ATP + Adenosyl cobyrinate hexaamide + (R)-1-Aminopropan-2-ol <=> ADP + Orthophosphate + Adenosyl cobinamide (R07302, EC 6.3.1.10). Catalysed by cobalamin biosynthesis protein CobC: HGN31_15770; adenosylcobinamide-phosphate synthase: cobD (HGN31_15860).
Step 4: Adenosyl cobinamide => Adenosyl cobinamide phosphate. Adenosyl cobinamide + ATP <=> Adenosyl cobinamide phosphate + ADP (R05221, EC 2.7.1.156). Catalysed by adenosylcobinamide kinase / adenosylcobinamide-phosphate guanylyltransferase: cobU (HGN31_04720). Alternatively: Adenosyl cobinamide + GTP <=> Adenosyl cobinamide phosphate + GDP (R06558, EC 2.7.1.156). Catalysed by adenosylcobinamide kinase / adenosylcobinamide-phosphate guanylyltransferase: cobU.
* Alternative to steps 3-4: Adenosyl cobyrinate hexaamide => Adenosyl cobinamide phosphate. Adenosyl cobyrinate hexaamide + D-1-Aminopropan-2-ol O-phosphate + ATP <=> Adenosyl cobinamide phosphate + ADP + Orthophosphate (R06529, EC 6.3.1.10). Catalysed by cobalamin biosynthesis protein CobC: HGN31_15770; adenosylcobinamide-phosphate synthase: cobD.
Step 5: Adenosyl cobinamide phosphate => Adenosine-GDP-cobinamide. Adenosyl cobinamide phosphate + GTP <=> Adenosine-GDP-cobinamide + Diphosphate (R05222, EC 2.7.7.62). Catalysed by adenosylcobinamide kinase / adenosylcobinamide-phosphate guanylyltransferase: cobU.
Step 6: New starting compound: Dimethylbenzimidazole => N1-(5-Phospho-alpha-D-ribosyl)-5,6-dimethylbenzimidazole. Nicotinate D-ribonucleotide + Dimethylbenzimidazole <=> Nicotinate + N1-(5-Phospho-alpha-D-ribosyl)-5,6-dimethylbenzimidazole + H+ (R04148, EC 2.4.2.21). Catalysed by nicotinate-nucleotide--dimethylbenzimidazole phosphoribosyltransferase: cobT (HGN31_04725).
Step 7: N1-(5-Phospho-alpha-D-ribosyl)-5,6-dimethylbenzimidazole => alpha-Ribazole. N1-(5-Phospho-alpha-D-ribosyl)-5,6-dimethylbenzimidazole + H2O <=> alpha-Ribazole + Orthophosphate (R04594, EC 3.1.3.73). Catalysed by alpha-ribazole phosphatase: HGN31_05865.
Step 8: Adenosine-GDP-cobinamide + alpha-Ribazole => Cobamide coenzyme. Cobamide coenzyme + GMP <=> Adenosine-GDP-cobinamide + alpha-Ribazole (R05223, EC 2.7.8.26). Catalysed by adenosylcobinamide-GDP ribazoletransferase: HGN31_04730.

Reaction sequence 3 (genes listed for only part of it):
Step 1: Uroporphyrinogen III => Precorrin 2. Reaction R03194 (cobA), as in step 1 of reaction sequence 1.
Step 2: Precorrin 2 => Sirohydrochlorin. Reaction R03947. No gene is listed for this step.
Step 3: Sirohydrochlorin => Cobalt-sirohydrochlorin. Reaction R05807. No gene is listed for this step.
Step 4: Cobalt-sirohydrochlorin => Cobalt-factor III. Cobalt-sirohydrochlorin + S-Adenosyl-L-methionine <=> Cobalt-factor III + S-Adenosyl-L-homocysteine (R05808, EC 2.1.1.151). Catalysed by precorrin-2/cobalt-factor-2 C20-methyltransferase: HGN31_15810.
Step 5: Cobalt-factor III => Cobalt-precorrin 4. S-Adenosyl-L-methionine + Cobalt-factor III + Reduced acceptor <=> S-Adenosyl-L-homocysteine + Cobalt-precorrin 4 + Acceptor (R11580, EC 2.1.1.272). Catalysed by precorrin-3B C17-methyltransferase / cobalt-factor III methyltransferase: cobJ.
Step 6: Cobalt-precorrin 4 => Cobalt-precorrin 5A. Cobalt-precorrin 4 + S-Adenosyl-L-methionine <=> Cobalt-precorrin 5A + S-Adenosyl-L-homocysteine (R05810, EC 2.1.1.271). Catalysed by precorrin-4/cobalt-precorrin-4 C11-methyltransferase: cobM.
Step 7: Cobalt-precorrin 5A => Cobalt-precorrin 5B. Cobalt-precorrin 5A + H2O <=> Cobalt-precorrin 5B + Acetaldehyde (R07772, EC 3.7.1.12). Catalysed by cobalt-precorrin 5A hydrolase: HGN31_15830.
Step 8: Cobalt-precorrin 5B => Cobalt-precorrin 6. Reaction R07773. No gene is listed for this step.
Step 9: Cobalt-precorrin 6 => Cobalt-dihydro-precorrin 6. Cobalt-precorrin 6 + NADH + H+ <=> Cobalt-dihydro-precorrin 6 + NAD+ (R05812, EC 1.3.1.106). Catalysed by precorrin-6A/cobalt-precorrin-6A reductase: HGN31_15820.
Step 10: Cobalt-dihydro-precorrin 6 => Cobalt-precorrin 7. Cobalt-dihydro-precorrin 6 + S-Adenosyl-L-methionine <=> Cobalt-precorrin 7 + S-Adenosyl-L-homocysteine + CO2 (R07774, EC 2.1.1.196). Catalysed by precorrin-6B C5,15-methyltransferase / cobalt-precorrin-6B C5,C15-methyltransferase: cbiE.
Step 11: Cobalt-precorrin 7 => Cobalt-precorrin 8. Cobalt-precorrin 7 + S-Adenosyl-L-methionine <=> Cobalt-precorrin 8 + S-Adenosyl-L-homocysteine (R07775, EC 2.1.1.289). Catalysed by precorrin-6B C5,15-methyltransferase / cobalt-precorrin-6B C5,C15-methyltransferase: cbiE.
Step 12: Cobalt-precorrin 8 <=> Cobyrinate (R05814, EC 5.4.99.60). Catalysed by precorrin-8X/cobalt-precorrin-8 methylmutase: HGN31_15805.
Step 13: Cobyrinate => Cob(II)yrinate a,c diamide. Cobyrinate + 2 L-Glutamine + 2 ATP + 2 H2O <=> Cob(II)yrinate a,c diamide + 2 L-Glutamate + 2 ADP + 2 Orthophosphate (R05815, EC 6.3.5.11). Catalysed by cobyrinic acid a,c-diamide synthase: HGN31_15840.

Reaction sequence 4 (genes listed for only part of it):
Step 1: L-Glutamate => L-Glutamyl-tRNA(Glu). tRNA(Glu) + L-Glutamate + ATP <=> L-Glutamyl-tRNA(Glu) + Diphosphate + AMP (R05578, EC 6.1.1.17). Catalysed by glutamyl-tRNA synthetase: HGN31_01975, HGN31_10610.
Step 2: L-Glutamyl-tRNA(Glu) => (S)-4-Amino-5-oxopentanoate. Reaction R04109. No gene is listed for this step.
Step 3: (S)-4-Amino-5-oxopentanoate => 5-Aminolevulinate. Reaction R02272. No gene is listed for this step.
Step 4: 5-Aminolevulinate => Porphobilinogen. 2 5-Aminolevulinate <=> Porphobilinogen + 2 H2O (R00036, EC 4.2.1.24). Catalysed by porphobilinogen synthase: hemB (HGN31_14780).
Step 5: Porphobilinogen => Hydroxymethylbilane. 4 Porphobilinogen + H2O <=> Hydroxymethylbilane + 4 Ammonia (R00084, EC 2.5.1.61). Catalysed by hydroxymethylbilane synthase: hemC (HGN31_13680).
Step 6: Hydroxymethylbilane => Uroporphyrinogen III. Hydroxymethylbilane <=> Uroporphyrinogen III + H2O (R03165, EC 4.2.1.75). Catalysed by uroporphyrinogen-III synthase: HGN31_10925.
Step 7: Uroporphyrinogen III => Coproporphyrinogen III. Uroporphyrinogen III <=> Coproporphyrinogen III + 4 CO2 (R03197, EC 4.1.1.37). Catalysed by uroporphyrinogen decarboxylase: HGN31_02790.
Step 8: Coproporphyrinogen III => Protoporphyrinogen IX. Coproporphyrinogen III + Oxygen <=> Protoporphyrinogen IX + 2 CO2 + 2 H2O (R03220, EC 1.3.3.3). Catalysed by coproporphyrinogen III oxidase: hemF (HGN31_02800). Alternatively: Coproporphyrinogen III + 2 S-Adenosyl-L-methionine <=> Protoporphyrinogen IX + 2 CO2 + 2 L-Methionine + 2 5'-Deoxyadenosine (R06895, EC 1.3.98.3). Catalysed by oxygen-independent coproporphyrinogen III oxidase: hemN (HGN31_02875).
Step 9: Protoporphyrinogen IX => Protoporphyrin. Protoporphyrinogen IX + 3 Acceptor <=> Protoporphyrin + 3 Reduced acceptor (R12605, EC 1.3.99.-). Catalysed by protoporphyrinogen IX oxidase: HGN31_08005, HGN31_13860.
Step 10: Protoporphyrin => Heme. Protoporphyrin + Fe2+ <=> Heme + 2 H+ (R00310, EC 4.98.1.1). Catalysed by protoporphyrin/coproporphyrin ferrochelatase: HGN31_07630.

Further reactions:
* Coproporphyrin III => Fe-coproporphyrin III. Fe-coproporphyrin III + 2 H+ <=> Coproporphyrin III + Fe2+ (R11329, EC 4.99.1.9). Catalysed by protoporphyrin/coproporphyrin ferrochelatase: HGN31_07630.
* Glycine => 5-Aminolevulinate. Succinyl-CoA + Glycine <=> 5-Aminolevulinate + CoA + CO2 (R00830, EC 2.3.1.37). Catalysed by 5-aminolevulinate synthase: hemA (HGN31_03745).
* Siroheme => 12,18-Didecarboxysiroheme. Siroheme <=> 12,18-Didecarboxysiroheme + 2 CO2 (R12000, EC 4.1.1.111). Catalysed by siroheme decarboxylase: HGN31_08475, HGN31_08480, HGN31_08485.
* Cob(I)yrinate a,c diamide => Adenosyl cobyrinate a,c diamide. Cob(I)yrinate a,c diamide + ATP <=> Adenosyl cobyrinate a,c diamide + Triphosphate (R05220, EC 2.5.1.17). Catalysed by cob(I)alamin adenosyltransferase: HGN31_09250; cob(I)alamin adenosyltransferase: cobO.
* Uroporphyrinogen I => Coproporphyrinogen I. Uroporphyrinogen I <=> Coproporphyrinogen I + 4 CO2 (R04972, EC 4.1.1.37). Catalysed by uroporphyrinogen decarboxylase: HGN31_02790.
* Heme => Heme O. Heme + H2O + trans,trans-Farnesyl diphosphate <=> Heme O + Diphosphate (R07411, EC 2.5.1.141). Catalysed by heme o synthase: HGN31_11950.
* Heme O => Heme A. Heme O + H2O + 2 Acceptor <=> Heme A + 2 Reduced acceptor (R07412, EC 1.17.99.9). Catalysed by heme a synthase: HGN31_15045.
* Heme => Biliverdin-IX-delta + Fe2+. Heme + 3 Reduced acceptor + 3 Oxygen <=> Biliverdin-IX-delta + CO + Fe2+ + 3 Acceptor + 3 H2O (R11816, EC 1.14.99.58). Catalysed by heme oxygenase (biliverdin-IX-beta and delta-forming): HGN31_01270.
* Heme => Biliverdin-IX-beta + Fe2+. Heme + 3 Reduced acceptor + 3 Oxygen <=> Biliverdin-IX-beta + CO + Fe2+ + 3 Acceptor + 3 H2O (R11817, EC 1.14.99.58). Catalysed by heme oxygenase (biliverdin-IX-beta and delta-forming): HGN31_01270.
* Dihydro-heme d1 => Heme d1. Dihydro-heme d1 + Acceptor <=> Heme d1 + Reduced acceptor (R12698). Catalysed by dihydro-heme d1 dehydrogenase: HGN31_08465.
* Cob(I)alamin => Cobamide coenzyme. ATP + Cob(I)alamin <=> Triphosphate + Cobamide coenzyme (R01492, EC 2.5.1.17). Catalysed by cob(I)alamin adenosyltransferase: HGN31_09250; cob(I)alamin adenosyltransferase: cobO.
* Cobinamide => Adenosyl cobinamide. ATP + Cobinamide <=> Triphosphate + Adenosyl cobinamide (R07268, EC 2.5.1.17). Catalysed by cob(I)alamin adenosyltransferase: HGN31_09250; cob(I)alamin adenosyltransferase: cobO.

Name of this pathway: Porphyrin metabolism - Paracoccus sanguinis
KEGG pathway psan00860
Class: Metabolism > Metabolism of cofactors and vitamins

Modules complete in this genome:
* Cobalamin biosynthesis, cobyrinate a,c-diamide => cobalamin (M00122)
* Cobalamin biosynthesis, aerobic, uroporphyrinogen III => precorrin 2 => cobyrinate a,c-diamide (M00925)
